# Protein homeostasis > protein repair > protein-L-isoaspartate methyltransferase

Organism: Chlamydomonas reinhardtii
Source: MapMan bin assignment (PLAZA 5.0)

Genes assigned to this bin (5):
- CHLRE_03g162100v5 (uncharacterized protein)
- CHLRE_03g195350v5 (uncharacterized protein)
- CHLRE_07g342000v5 (uncharacterized protein)
- CHLRE_10g433900v5 (uncharacterized protein)
- CHLRE_12g557100v5 (uncharacterized protein)

Identifier: 19.5.1
Parent bin: Protein homeostasis > protein repair
